MapMan bin: Cell cycle organisation > mitosis and meiosis > sister chromatid separation > spindle assembly checkpoint machinery > mitotic checkpoint kinase (MPS1)
Species: Populus trichocarpa
Database: MapMan bin assignment (PLAZA 5.0)
Identifier: 13.3.4.5.6
Parent bin: Cell cycle organisation > mitosis and meiosis > sister chromatid separation > spindle assembly checkpoint machinery

Genes assigned to this bin (2):
- LOC7469131 (serine/threonine-protein kinase MPS1)
- LOC7463176 (serine/threonine-protein kinase MPS1)
